A KEGG organism pathway
Organism: Tachyglossus aculeatus (Australian echidna) (Eukaryotes > Animals > Mammals > Monotremata)
Derived from the reference map by orthology, which does not show that the pathway is active here.
Only part of this genome's gene assignments is listed here.

## Interactions and regulation (reference wiring, genes placed by orthology)
  Triiodothyronine indirectly inhibits PRKAA1 group (PRKAA1, PRKAA2, PRKAB2, PRKAB1, PRKAG3, PRKAG1, PRKAG2).
  PRKAA1 group indirectly inhibits L-Noradrenaline.
  Anandamide activates CNR1.
  CNR1 inhibits ADCY1 group (ADCY1, ADCY2, ADCY3, ADCY4, ADCY5, ADCY6, ADCY7, ADCY8, ADCY9).
  ADCY1 group activates 3',5'-Cyclic AMP.
  3',5'-Cyclic AMP activates PRKACB/PRKACA.
  PRKACB/PRKACA activates 119928650 [PLIN1], LIPE, CREB1 group (CREB1, CREB3, CREB3L2, CREB3L1, CREB3L4, CREB3L3, CREB5), KDM3A/KDM3B and MAP3K5 by phosphorylation.
  MAP3K5 activates MAP2K3 by phosphorylation.
  MAP2K3 activates MAPK13 group (MAPK13, MAPK14, MAPK11, MAPK12) by phosphorylation.
  MAPK13 group activates PPARGC1A and ATF2 by phosphorylation.
  ATF2 induces expression of PPARGC1A and ZNF516.
  ZNF516 binds KDM1A.
  KDM3A/KDM3B binds SMARCA2 group (SMARCA2, SMARCA4, SMARCB1, SMARCC2, SMARCC1, SMARCD1, SMARCD2, SMARCD3, SMARCE1, ACTG1, ACTL8, ACTB, ACTL6A, ACTL6B, ARID1A, ARID1B, DPF3, DPF1, 119946230 [ACTB_G1]) and PPARG.
  SMARCA2 group binds PPARG.
  CREB1 group induces expression of ZNF516.
  119928650 [PLIN1] acts indirectly on LIPE.
  2-Arachidonoylglycerol activates CNR1.
  PRDM16 binds ZNF516 and KDM1A.
  Nicotine indirectly inhibits PRKAA1 group.
  Estradiol-17beta indirectly inhibits PRKAA1 group.
  GCG indirectly inhibits PRKAA1 group.
  119938500 [BMP8] indirectly inhibits PRKAA1 group.
  KLB binds FGFR1.
  FGFR1 activates FRS2.
  FRS2 activates GRB2.
  GRB2 activates SOS1/SOS2.
  SOS1/SOS2 activates HRAS/KRAS/NRAS.
  HRAS/KRAS/NRAS indirectly activates RPS6KA6 group (RPS6KA6, RPS6KA3, RPS6KA1, RPS6KA2).
  RPS6KA6 group inhibits TSC1/TSC2 by phosphorylation.
  TSC1/TSC2 inhibits RHEB.
  RHEB activates RPTOR, MTOR and MLST8.
  MTOR binds MLST8.
  MTOR activates RPS6KB1/RPS6KB2 by phosphorylation.
  RPS6KB1/RPS6KB2 activates RPS6/119948210 [RP-S6e] by phosphorylation.
  RPTOR binds MTOR.
  NPR1 activates 3',5'-Cyclic GMP.
  3',5'-Cyclic GMP activates PRKG1/PRKG2.
  PRKG1/PRKG2 activates 119928650 [PLIN1], LIPE and MAPK13 group by phosphorylation.
  AKT1S1 inhibits RPTOR and MTOR.

## Genes
  SDHA (119949231): succinate dehydrogenase (ubiquinone) flavoprotein subunit [K00234; EC 1.3.5.1]
  SDHB (119928704): succinate dehydrogenase (ubiquinone) iron-sulfur subunit [K00235; EC 1.3.5.1]
  SDHC (119947106): succinate dehydrogenase (ubiquinone) cytochrome b560 subunit [K00236]
  SDHD (119934483): succinate dehydrogenase (ubiquinone) membrane anchor subunit [K00237]
  119935129: ubiquinol-cytochrome c reductase iron-sulfur subunit [K00411; EC 7.1.1.8]
  119940230: ubiquinol-cytochrome c reductase cytochrome c1 subunit [K00413]
  119950306: ubiquinol-cytochrome c reductase core subunit 1 [K00414]
  119942479: ubiquinol-cytochrome c reductase core subunit 2 [K00415]
  119940254: ubiquinol-cytochrome c reductase subunit 6 [K00416]
  119919458: ubiquinol-cytochrome c reductase subunit 8 [K00418]
  119942583: ubiquinol-cytochrome c reductase subunit 9 [K00419]
  119949451: ubiquinol-cytochrome c reductase subunit 10 [K00420]
  MGLL (119950020): acylglycerol lipase [K01054; EC 3.1.1.23]
  ACSL4 (119929507): long-chain-fatty-acid---CoA ligase [K01897; EC 6.2.1.3]
  ACSL3 (119930493): long-chain-fatty-acid---CoA ligase [K01897; EC 6.2.1.3]
  ACSL1 (119935583): long-chain-fatty-acid---CoA ligase [K01897; EC 6.2.1.3]
  ACSL5 (119938338): long-chain-fatty-acid---CoA ligase [K01897; EC 6.2.1.3]
  ACSL6 (119950053): long-chain-fatty-acid---CoA ligase [K01897; EC 6.2.1.3]
  ATP5PB (119930909): F-type H+-transporting ATPase subunit b [K02127]
  ATP5MC3 (119932317): F-type H+-transporting ATPase subunit c [K02128]
  ATP5MC2 (119933421): F-type H+-transporting ATPase subunit c [K02128]
  ATP5MC1 (119934641): F-type H+-transporting ATPase subunit c [K02128]
  ATP5ME (119948710): F-type H+-transporting ATPase subunit e [K02129]
  ATP5MF (119941966): F-type H+-transporting ATPase subunit f [K02130]
  ATP5PF (119945089): F-type H+-transporting ATPase subunit 6 [K02131]
  ATP5F1A (119925480): F-type H+-transporting ATPase subunit alpha [K02132]
  ATP5F1B (119933638): F-type H+-transporting ATPase subunit beta [K02133; EC 7.1.2.2]
  ATP5F1D (119950408): F-type H+-transporting ATPase subunit delta [K02134]
  ATP5F1E (119931537): F-type H+-transporting ATPase subunit epsilon [K02135]
  ATP5F1C (119921053): F-type H+-transporting ATPase subunit gamma [K02136]
  ATP5PO (119945181): F-type H+-transporting ATPase subunit O [K02137]
  ATP5PD (119921989): F-type H+-transporting ATPase subunit d [K02138]
  ATP5MG (119934577): F-type H+-transporting ATPase subunit g [K02140]
  119937589: heme o synthase [K02257; EC 2.5.1.141]
  119937665: cytochrome c oxidase assembly protein subunit 11 [K02258]
  COX15 (119925547): heme a synthase [K02259; EC 1.17.99.9]
  119938502: cytochrome c oxidase assembly protein subunit 17 [K02260]
  119946140: cytochrome c oxidase subunit 5a [K02264]
  119934551: cytochrome c oxidase subunit 5b [K02265]
  119942579: cytochrome c oxidase subunit 6A2, mitochondrial [K02266]
  119945757: cytochrome c oxidase subunit 6b [K02267]
  119926536: cytochrome c oxidase subunit 6c [K02268]
  119929859: cytochrome c oxidase subunit 7b [K02271]
  119944653: cytochrome c oxidase subunit 7c [K02272]
  HRAS (119943939): GTPase HRas [K02833]
  119948210: small subunit ribosomal protein S6e [K02991]
  RPS6 (119949557): small subunit ribosomal protein S6e [K02991]
  SOS1 (119919742): son of sevenless [K03099]
  SOS2 (119936718): son of sevenless [K03099]
  NDUFS1 (119930619): NADH dehydrogenase (ubiquinone) Fe-S protein 1 [K03934; EC 7.1.1.2]
  NDUFS2 (119947127): NADH dehydrogenase (ubiquinone) Fe-S protein 2 [K03935; EC 7.1.1.2]
  NDUFS3 (119943936): NADH dehydrogenase (ubiquinone) Fe-S protein 3 [K03936; EC 7.1.1.2]
  NDUFS4 (119944798): NADH dehydrogenase (ubiquinone) Fe-S protein 4 [K03937]
  NDUFS5 (119938051): NADH dehydrogenase (ubiquinone) Fe-S protein 5 [K03938]
  NDUFS6 (119948859): NADH dehydrogenase (ubiquinone) Fe-S protein 6 [K03939]
  NDUFS7 (119950006): NADH dehydrogenase (ubiquinone) Fe-S protein 7 [K03940; EC 7.1.1.2]
  NDUFS8 (119943415): NADH dehydrogenase (ubiquinone) Fe-S protein 8 [K03941; EC 7.1.1.2]
  119949920: NADH dehydrogenase (ubiquinone) Fe-S protein 8 [K03941; EC 7.1.1.2]
  NDUFV1 (119943386): NADH dehydrogenase (ubiquinone) flavoprotein 1 [K03942; EC 7.1.1.2]
  NDUFV2 (119928554): NADH dehydrogenase (ubiquinone) flavoprotein 2 [K03943; EC 7.1.1.2]
  NDUFV3 (119940155): NADH dehydrogenase (ubiquinone) flavoprotein 3 [K03944]
  NDUFA1 (119930116): NADH dehydrogenase (ubiquinone) 1 alpha subcomplex subunit 1 [K03945]
  NDUFA2 (119949486): NADH dehydrogenase (ubiquinone) 1 alpha subcomplex subunit 2 [K03946]
  NDUFA3 (119933203): NADH dehydrogenase (ubiquinone) 1 alpha subcomplex subunit 3 [K03947]
  COXFA4L2 (119933522): NADH dehydrogenase (ubiquinone) 1 alpha subcomplex subunit 4 [K03948]
  COXFA4 (119949688): NADH dehydrogenase (ubiquinone) 1 alpha subcomplex subunit 4 [K03948]
  NDUFA5 (119933532): NADH dehydrogenase (ubiquinone) 1 alpha subcomplex subunit 5 [K03949]
  119930805: NADH dehydrogenase (ubiquinone) 1 alpha subcomplex subunit 6 [K03950]
  NDUFA6 (119936824): NADH dehydrogenase (ubiquinone) 1 alpha subcomplex subunit 6 [K03950]
  NDUFA7 (119949958): NADH dehydrogenase (ubiquinone) 1 alpha subcomplex subunit 7 [K03951]
  NDUFA8 (119927275): NADH dehydrogenase (ubiquinone) 1 alpha subcomplex subunit 8 [K03952]
  NDUFA9 (119946467): NADH dehydrogenase (ubiquinone) 1 alpha subcomplex subunit 9 [K03953]
  NDUFA10 (119930542): NADH dehydrogenase (ubiquinone) 1 alpha subcomplex subunit 10 [K03954]
  NDUFAB1 (119942124): NADH dehydrogenase (ubiquinone) 1 alpha/beta subcomplex 1, acyl-carrier protein [K03955]
  NDUFA11 (119950518): NADH dehydrogenase (ubiquinone) 1 alpha subcomplex subunit 11 [K03956]
  NDUFB1 (119930526): NADH dehydrogenase (ubiquinone) 1 beta subcomplex subunit 1 [K03957]
  NDUFB2 (119933660): NADH dehydrogenase (ubiquinone) 1 beta subcomplex subunit 2 [K03958]
  NDUFB3 (119930491): NADH dehydrogenase (ubiquinone) 1 beta subcomplex subunit 3 [K03959]
  NDUFB4 (119938354): NADH dehydrogenase (ubiquinone) 1 beta subcomplex subunit 4 [K03960]
  NDUFB5 (119925436): NADH dehydrogenase (ubiquinone) 1 beta subcomplex subunit 5 [K03961]
  NDUFB6 (119948029): NADH dehydrogenase (ubiquinone) 1 beta subcomplex subunit 6 [K03962]
  NDUFB7 (119950170): NADH dehydrogenase (ubiquinone) 1 beta subcomplex subunit 7 [K03963]
  NDUFB8 (119938270): NADH dehydrogenase (ubiquinone) 1 beta subcomplex subunit 8 [K03964]
  NDUFB9 (119940130): NADH dehydrogenase (ubiquinone) 1 beta subcomplex subunit 9 [K03965]
  NDUFB10 (119942439): NADH dehydrogenase (ubiquinone) 1 beta subcomplex subunit 10 [K03966]
  NDUFC1 (119935744): NADH dehydrogenase (ubiquinone) 1 subunit C1 [K03967]
  119941475: NADH dehydrogenase (ubiquinone) 1 subunit C2 [K03968]
  CNR1 (119940813): cannabinoid receptor 1 [K04277]
  PRKACB (119927388): protein kinase A [K04345; EC 2.7.11.11]
  PRKACA (119950232): protein kinase A [K04345; EC 2.7.11.11]
  FGFR1 (119928140): fibroblast growth factor receptor 1 [K04362; EC 2.7.10.1]
  GRB2 (119921987): growth factor receptor-bound protein 2 [K04364]
  RPS6KA6 (119929733): ribosomal protein S6 kinase alpha-1/2/3/6 [K04373; EC 2.7.11.1]
  RPS6KA3 (119937623): ribosomal protein S6 kinase alpha-1/2/3/6 [K04373; EC 2.7.11.1]
  RPS6KA1 (119938067): ribosomal protein S6 kinase alpha-1/2/3/6 [K04373; EC 2.7.11.1]
  RPS6KA2 (119939375): ribosomal protein S6 kinase alpha-1/2/3/6 [K04373; EC 2.7.11.1]
  MAP3K5 (119945193): mitogen-activated protein kinase kinase kinase 5 [K04426; EC 2.7.11.25]
  MAP2K3 (119941951): mitogen-activated protein kinase kinase 3 [K04432; EC 2.7.12.2]
  MAPK13 (119930896): p38 MAP kinase [K04441; EC 2.7.11.24]
  MAPK14 (119930897): p38 MAP kinase [K04441; EC 2.7.11.24]
  MAPK11 (119937134): p38 MAP kinase [K04441; EC 2.7.11.24]
  MAPK12 (119937152): p38 MAP kinase [K04441; EC 2.7.11.24]
  ATF2 (119932164): cyclic AMP-dependent transcription factor ATF-2 [K04450]
  RPS6KB1 (119939109): ribosomal protein S6 kinase beta [K04688; EC 2.7.11.1]
  RPS6KB2 (119943361): ribosomal protein S6 kinase beta [K04688; EC 2.7.11.1]
  GCG (119932452): glucagon [K05259]
  ACTG1 (119923464): (RefSeq) actin, cytoplasmic 2 [K05692]
  ACTL8 (119928891): (RefSeq) actin-like protein 8 [K05692]
  ACTB (119941909): (RefSeq) actin, cytoplasmic 1 [K05692]
  119946230: actin, cytoplasmic type 5 [K05692]
  CREB1 (119945405): cyclic AMP-responsive element-binding protein 1 [K05870]
  LIPE (119945933): hormone-sensitive lipase [K07188; EC 3.1.1.79]
  PRKAA1 (119925438): 5'-AMP-activated protein kinase, catalytic alpha subunit [K07198; EC 2.7.11.31]
  PRKAA2 (119933098): 5'-AMP-activated protein kinase, catalytic alpha subunit [K07198; EC 2.7.11.31]
  PRKAB2 (119938054): 5'-AMP-activated protein kinase, regulatory beta subunit [K07199]
  PRKAB1 (119942280): 5'-AMP-activated protein kinase, regulatory beta subunit [K07199]
  PRKAG3 (119925891): 5'-AMP-activated protein kinase, regulatory gamma subunit [K07200]
  PRKAG1 (119933126): 5'-AMP-activated protein kinase, regulatory gamma subunit [K07200]
  PRKAG2 (119936342): 5'-AMP-activated protein kinase, regulatory gamma subunit [K07200]
  PPARGC1A (119933613): alpha peroxisome proliferator-activated receptor gamma coactivator 1-alpha [K07202]
  MTOR (119928157): serine/threonine-protein kinase mTOR [K07203; EC 2.7.11.1]
  RPTOR (119922003): regulatory associated protein of mTOR [K07204]
  TSC1 (119926588): tuberous sclerosis 1 [K07206]
  TSC2 (119942759): tuberous sclerosis 2 [K07207]
  RHEB (119936372): Ras homolog enriched in brain [K07208]
  PRKG1 (119925754): cGMP-dependent protein kinase 1 [K07376; EC 2.7.11.12]
  KRAS (119948840): GTPase KRas [K07827]
  NRAS (119930533): GTPase NRas [K07828]
  ADCY1 (119940015): adenylate cyclase 1 [K08041; EC 4.6.1.1]
  ADCY2 (119948923): adenylate cyclase 2 [K08042; EC 4.6.1.1]
  ADCY3 (119949275): adenylate cyclase 3 [K08043; EC 4.6.1.1]
  ADCY4 (119920895): adenylate cyclase 4 [K08044; EC 4.6.1.1]
  ADCY5 (119932261): adenylate cyclase 5 [K08045; EC 4.6.1.1]
  ADCY6 (119933229): adenylate cyclase 6 [K08046; EC 4.6.1.1]
  ADCY7 (119934308): adenylate cyclase 7 [K08047; EC 4.6.1.1]
  ADCY8 (119940268): adenylate cyclase 8 [K08048; EC 4.6.1.1]
  ADCY9 (119942302): adenylate cyclase 9 [K08049; EC 4.6.1.1]
  MLST8 (119942281): target of rapamycin complex subunit LST8 [K08266]
  PPARG (119950190): peroxisome proliferator-activated receptor gamma [K08530]
  CPT1A (119943245): carnitine O-palmitoyltransferase 1, liver isoform [K08765; EC 2.3.1.21]
  119928650: perilipin-1 [K08768]
  NDUFAF3 (119950336): NADH dehydrogenase [ubiquinone] 1 alpha subcomplex assembly factor 3 [K09008]
  CREB5 (119944930): cyclic AMP-responsive element-binding protein 5 [K09047]
  CREB3 (119922901): cyclic AMP-responsive element-binding protein 3 [K09048]
  CREB3L2 (119933643): cyclic AMP-responsive element-binding protein 3 [K09048]
  CREB3L1 (119943363): cyclic AMP-responsive element-binding protein 3 [K09048]
  CREB3L4 (119947006): cyclic AMP-responsive element-binding protein 3 [K09048]
  CREB3L3 (119949635): cyclic AMP-responsive element-binding protein 3 [K09048]
  ACTL6A (119928094): (RefSeq) actin-like protein 6A [K11340]
  NDUFB11 (119930102): NADH dehydrogenase (ubiquinone) 1 beta subcomplex subunit 11 [K11351]
  NDUFA12 (119936832): NADH dehydrogenase (ubiquinone) 1 alpha subcomplex subunit 12 [K11352]
  NDUFA13 (119919913): NADH dehydrogenase (ubiquinone) 1 alpha subcomplex subunit 13 [K11353]
  SIRT6 (119949391): NAD-dependent protein deacetylase sirtuin 6 [K11416; EC 2.3.1.286]
  KDM1A (119937975): [histone H3]-N6,N6-dimethyl-L-lysine4 FAD-dependent demethylase [K11450; EC 1.14.99.66]
  SMARCA2 (119947946): (RefSeq) probable global transcription activator SNF2L2 isoform X1 [K11647; EC 5.6.2.-]
  SMARCA4 (119949552): (RefSeq) transcription activator BRG1 isoform X1 [K11647; EC 5.6.2.-]
  SMARCB1 (119942762): (RefSeq) SWI/SNF-related matrix-associated actin-dependent regulator of chromatin subfamily B member 1 isoform X1 [K11648]
  SMARCC2 (119933155): (RefSeq) LOW QUALITY PROTEIN: SWI/SNF complex subunit SMARCC2 [K11649]
  SMARCC1 (119936069): (RefSeq) SWI/SNF complex subunit SMARCC1 [K11649]
  SMARCD1 (119933628): (RefSeq) LOW QUALITY PROTEIN: SWI/SNF-related matrix-associated actin-dependent regulator of chromatin subfamily D member 1 [K11650]
  SMARCD2 (119934226): (RefSeq) SWI/SNF-related matrix-associated actin-dependent regulator of chromatin subfamily D member 2 [K11650]
  SMARCD3 (119936226): (RefSeq) SWI/SNF-related matrix-associated actin-dependent regulator of chromatin subfamily D member 3 isoform X1 [K11650]
  SMARCE1 (119934643): (RefSeq) SWI/SNF-related matrix-associated actin-dependent regulator of chromatin subfamily E member 1 [K11651]
  ACTL6B (119947234): (RefSeq) actin-like protein 6B [K11652]
  ARID1A (119938294): (RefSeq) LOW QUALITY PROTEIN: AT-rich interactive domain-containing protein 1A [K11653]
  ARID1B (119942121): (RefSeq) AT-rich interactive domain-containing protein 1B isoform X1 [K11653]
  NPR1 (119947358): atrial natriuretic peptide receptor 1 [K12323; EC 4.6.1.2]
  NPPB (119928642): natriuretic peptide A [K12334]
  NPPA (119928714): natriuretic peptide A [K12334]
  FRS2 (119937093): fibroblast growth factor receptor substrate 2 [K12461]
  SLC25A20 (119919627): solute carrier family 25 (mitochondrial carnitine/acylcarnitine transporter), member 20 [K15109]
  KDM3A (119933039): [histone H3]-dimethyl-L-lysine9 demethylase [K15601; EC 1.14.11.65]
  KDM3B (119949307): [histone H3]-dimethyl-L-lysine9 demethylase [K15601; EC 1.14.11.65]
  AKT1S1 (119933303): proline-rich AKT1 substrate 1 [K16184]
  119938500: bone morphogenetic protein 8 [K16622]
  PNPLA2 (119943807): patatin-like phospholipase domain-containing protein 2 [K16816; EC 3.1.1.3]
  119939329: mitochondrial inner membrane protein COX18 [K17797]
  NDUFAF1 (119921034): NADH dehydrogenase [ubiquinone] 1 alpha subcomplex assembly factor 1 [K18159]
  NDUFAF2 (119944783): NADH dehydrogenase [ubiquinone] 1 alpha subcomplex assembly factor 2 [K18160]
  NDUFAF4 (119940871): NADH dehydrogenase [ubiquinone] 1 alpha subcomplex assembly factor 4 [K18161]
  NDUFAF5 (119932540): NADH dehydrogenase [ubiquinone] 1 alpha subcomplex assembly factor 5 [K18162; EC 2.1.1.-]
  NDUFAF6 (119926864): NADH dehydrogenase [ubiquinone] 1 alpha subcomplex assembly factor 6 [K18163]
  NDUFAF7 (119950207): NADH dehydrogenase [ubiquinone] 1 alpha subcomplex assembly factor 7 [K18164]
  119939941: cytochrome c oxidase assembly factor 1 [K18173]
  119934158: cytochrome c oxidase assembly factor 3, animal type [K18175]
  119937683: cytochrome c oxidase assembly factor 5 [K18178]
  119940962: cytochrome c oxidase assembly factor 6 [K18179]
  119945189: cytochrome c oxidase assembly factor 7 [K18180]
  119944515: cytochrome c oxidase assembly protein subunit 16 [K18182]
  119941999: cytochrome c oxidase assembly protein subunit 19 [K18183]
  119940714: cytochrome c oxidase assembly protein subunit 20 [K18184]
  PRKG2 (119939553): cGMP-dependent protein kinase 2 [K19477; EC 2.7.11.12]
  CPT1B (119937059): carnitine O-palmitoyltransferase 1, muscle isoform [K19523; EC 2.3.1.21]
  CPT1C (119933274): carnitine O-palmitoyltransferase 1, brain isoform [K19524; EC 2.3.1.21]
  DPF3 (119944591): zinc finger protein neuro-d4/cer-d4 [K22198]
  DPF1 (119945890): zinc finger protein neuro-d4/cer-d4 [K22198]
  KLB (119933740): beta-klotho [K22404]
  PRDM16 (119928300): [histone H3]-lysine9 N-methyltransferase [K22410; EC 2.1.1.367]
  ZNF516 (119949576): zinc finger protein 516 [K22411]
  NDUFAF8 (119922060): NADH dehydrogenase [ubiquinone] 1 alpha subcomplex assembly factor 8 [K24726]

Name of this pathway: Thermogenesis - Tachyglossus aculeatus (Australian echidna)
KEGG pathway tacu04714
Class: Organismal Systems > Environmental adaptation

Thermogenesis is essential for warm-blooded animals, ensuring normal cellular and physiological function under conditions of environmental challenge. Thermogenesis in brown and beige adipose tissue is mainly controlled by norepinephrine, which is released from sympathetic nervous system in response to cold or dietary stimuli. The mitochondrial uncoupling protein 1 (UCP1) is responsible for the process whereby chemical energy is converted into heat in these adipocytes. Activation of these adipocytes leads to an increase in calorie consumption and is expected to improve overweight conditions, providing a potential strategy for treating obesity and its related metabolic disorders.
